Pathway: Folate transport and metabolism - Paracoccus albus
KEGG pathway pals04981
Organism: Paracoccus albus (Prokaryotes > Bacteria > Alphaproteobacteria > Paracoccus)
Derived from the reference map by orthology, which does not show that the pathway is active here.
Only part of this genome's gene assignments is listed here.
Class: Organismal Systems > Digestive system

Genes
* metH (PAF20_00530): methionine synthase [K00548; EC 2.1.1.13]
* PAF20_11410: thymidylate synthase [K00560; EC 2.1.1.45]
* PAF20_10420: glycine hydroxymethyltransferase [K00600; EC 2.1.2.1]
